One subsystem of AGORA2 Bacteroides helcogenes P 36 108, a genome-scale metabolic model of Bacteroides helcogenes P 36 108, version 2.01: 3 reactions and 7 genes.

- NAD+ + Prephenate -> 3-(4-hydroxyphenyl)pyruvate + CO2 + NADH in the cytosol. prephenate dehydrogenase (EC 1.3.1.12), encoded by BACHE_RS00385. MetaNetX MNXR4402.
- 2-Oxoglutarate + L-tyrosine <-> 3-(4-hydroxyphenyl)pyruvate + L-glutamate in the cytosol. Tyrosine Transaminase (EC 2.6.1.1, 2.6.1.5, 2.6.1.57, 2.6.1.9), encoded by (BACHE_RS12870 or BACHE_RS01125 or BACHE_RS10365 or BACHE_RS12445 or BACHE_RS00375) or BACHE_RS00375 or (unknown gene and BACHE_RS14715). KEGG R00734; MetaNetX MNXR105000.
- NADP+ + Prephenate -> 3-(4-hydroxyphenyl)pyruvate + CO2 + NADPH in the cytosol. PrephenateNADP+ oxidoreductase(decarboxylating) (EC 1.3.1.13), encoded by BACHE_RS00385. MetaNetX MNXR4403.

Genes: BACHE_RS00385, BACHE_RS12870, BACHE_RS01125, BACHE_RS10365, BACHE_RS12445, BACHE_RS00375, BACHE_RS14715

Subsystem: Tyrosine metabolism